One subsystem of AGORA2 Salmonella enterica subsp enterica serovar Typhimurium str TN061786, a genome-scale metabolic model of Salmonella enterica subsp enterica serovar Typhimurium str TN061786, version 2.01: 7 reactions and 8 genes.

- alpha-L-Fucoside + H2O ⇌ L-fucose + alcohol in the cytosol. alpha-L-fucoside fucohydrolase, encoded by WP_000024779.1.
- CMP-N-acetyl-beta-neuraminate(2-) + alpha-N-acetylneuraminosyl-(2->3)-beta-D-galactosyl-(1->4)-beta-D-glucosylceramide(1-) ⇌ CMP + GD3 + H+ in the cytosol. CMP-N-acetylneuraminate:alpha-N-acetylneuraminyl-2,3-beta-D-galactoside alpha-2,8-N-acetylneuraminyltransferase, encoded by AX02_RS06025 or WP_000348074.1.
- alpha-N-Acetylneuraminyl-2,3-beta-D-galactosyl-R + CMP-N-acetyl-beta-neuraminate(2-) ⇌ alpha-N-Acetylneuraminyl-2,8-alpha-N-acetylneuraminyl-2,3-beta-D- galactosyl-R + CMP + H+ in the cytosol. CMP-N-acetylneuraminate:alpha-N-acetylneuraminyl-2,3-beta-D-galactoside alpha-2,8-N-acetylneuraminyltransferase, encoded by WP_000348074.1 or AX02_RS06025.
- N-acetylneuraminate + GT1b ⇌ GQ1 + H2O in the cytosol. Acylneuraminyl hydrolase, encoded by WP_000871560.1 or AX02_RS24205.
- N-acetylneuraminate + D-galactosyl-N-acylsphingosine + H+ ⇌ N-Acetylneuraminyl-Galactosylceramide + H2O in the cytosol. Acylneuraminyl hydrolase, encoded by AX02_RS24205 or WP_000871560.1.
- Dolichyl phosphate D-mannose, human liver homolog + 10 H2O ⇌ dolichyl phosphate(2-) + 10 H+ + 10 D-Mannose in the cytosol. Dolichyl-beta-D-mannosyl-phosphate dolichylphosphohydrolase, encoded by WP_000595626.1.
- D-Galactosyl-1,4-beta-D-glucosyl-R + UDP-D-galactose(2-) ⇌ D-Galactosyl-1,3-beta-D-galactosyl-1,4-beta-D-glucosyl-R + H+ + UDP in the cytosol. UDP-alpha-D-galactose:D-galactosyl-(1->4)-beta-D-glucosyl-R 3-beta-galactosyltransferase, encoded by AX02_RS04990 or WP_000741212.1.

Subsystem: N-glycan degradation